Phosphatidylglycerol biosynthesis in Pseudonaja textilis

Class: Phospholipid metabolism. Proteins placed by automatic annotation (unreviewed entries).

Sub-pathway: phosphatidylglycerol from CDP-diacylglycerol
Step 1 of 2: CDP-diacylglycerol--glycerol-3-phosphate 1-phosphatidyltransferase (EC 2.7.8.5). Genes: PGS1 (A0A670Y527)
  a CDP-1,2-diacyl-sn-glycerol + sn-glycerol 3-phosphate = a 1,2-diacyl-sn-glycero-3-phospho-(1'-sn-glycero-3'-phosphate) + CMP + H(+) [RHEA:12593]
